Organism: Mus spicilegus. Proteins placed by automatic annotation (unreviewed entries).

Sub-pathway: L-methionine from L-homocysteine (BhmT route)
Step 1 of 1: betaine--homocysteine S-methyltransferase (EC 2.1.1.5). Genes: ENSMSIG00000011736.1 (A0A8C6GXK0)
  L-homocysteine + glycine betaine = N,N-dimethylglycine + L-methionine [RHEA:22336]

Sub-pathway: L-methionine from L-homocysteine (MetH route)
Step 1 of 1: methionine synthase (EC 2.1.1.13). Genes: ENSMSIG00000016460.1 (A0A8C6MXC5)
  (6S)-5-methyl-5,6,7,8-tetrahydrofolate + L-homocysteine = (6S)-5,6,7,8-tetrahydrofolate + L-methionine [RHEA:11172]

Not placed at a step:
Other members. Genes: ENSMSIG00000011736.1 (A0A8C6GZ26)

Pathway: L-methionine biosynthesis via de novo pathway (amino-acid biosynthesis) in Mus spicilegus.
